Organism: Sphingobium wenxiniae LL03. Proteins placed by automatic annotation (unreviewed entries).

Other members. Genes: L485_08270 (T0HT54)

Pathway: osmoregulated periplasmic glucan (OPG) biosynthesis (glycan metabolism) in Sphingobium wenxiniae LL03.
